Organism: Millerozyma farinosa CBS 7064. Proteins placed by automatic annotation (unreviewed entries).

Sub-pathway: L-tryptophan from chorismate
Step 4 of 5: indole-3-glycerol-phosphate synthase (EC 4.1.1.48); anthranilate synthase (EC 4.1.3.27). Genes: Piso0_005397 (GNLVRS01_PISO0N14247g, G8Y227), Piso0_005397 (GNLVRS01_PISO0M13872g, G8Y501)
  1-(2-carboxyphenylamino)-1-deoxy-D-ribulose 5-phosphate + H(+) = (1S,2R)-1-C-(indol-3-yl)glycerol 3-phosphate + CO2 + H2O [RHEA:23476]
  chorismate + L-glutamine = anthranilate + pyruvate + L-glutamate + H(+) [RHEA:21732]
Step 5 of 5: tryptophan synthase (EC 4.2.1.20). Genes: Piso0_003795 (GNLVRS01_PISO0K02738g, G8Y6M4)
  (1S,2R)-1-C-(indol-3-yl)glycerol 3-phosphate + L-serine = D-glyceraldehyde 3-phosphate + L-tryptophan + H2O [RHEA:10532]

Not placed at a step:
Other members. Genes: Piso0_001499 (GNLVRS01_PISO0F07749g, G8YKY7), Piso0_001499 (GNLVRS01_PISO0E06406g, G8YNB9), Piso0_000508 (GNLVRS01_PISO0A10890g, G8YU65)

Pathway: L-tryptophan biosynthesis (amino-acid biosynthesis) in Millerozyma farinosa CBS 7064.
